Organism: Mus musculus (translated from human by orthology)

Regulation collected from pathway and interaction resources:
Gip (Gastric inhibitory polypeptide) activates [this gene product] [CellCall, CellChatDB, CellPhoneDB, CellTalkDB, DIP, EMBRACE, Fantom5, Guide2Pharma, HINT, HPMR, HPRD, IntAct, KEGG, Lit-BM-17, Ramilowski2015, SIGNOR, STRING, Wang, connectomeDB2020, iTALK, scConnect; PMID 12627975, 15655707, 7589426, 8795084, 15655705, 17715056, 34254582, 35333651, 35065096, 26572091]
Gcg (Pro-glucagon) acts on [this gene product] [CellCall, CellChatDB, DIP, Lit-BM-17; PMID 17715056]
Sp1 induces transcription of [this gene product] [ExTRI, NTNU.Curated, TRRUST, DoRothEA confidence D; PMID 16087722, 16403775]
Sp3 (Transcription factor Sp3) induces transcription of [this gene product] [ExTRI, NTNU.Curated, TRRUST, DoRothEA confidence D; PMID 16087722, 16403775]
Pax6 (Paired box protein Pax-6) induces transcription of [this gene product] [ExTRI, NTNU.Curated; PMID 22778220]

Target: Gipr
Identifier: Q0P543
Protein name: Gastric inhibitory polypeptide receptor